Glyoxylate cycle in Salipiger abyssi

Class: Carbohydrate metabolism. Proteins placed by automatic annotation (unreviewed entries).

Sub-pathway: (S)-malate from isocitrate
Step 2 of 2: malate synthase (EC 2.3.3.9). Genes: glcB (Ga0080574_TMP3599, A0A1P8UX14)
  glyoxylate + acetyl-CoA + H2O = (S)-malate + CoA + H(+) [RHEA:18181]
